# D-Glutamine and D-glutamate metabolism - Ailuropoda melanoleuca (giant panda)
KEGG pathway aml00471
Organism: Ailuropoda melanoleuca (giant panda) (Eukaryotes > Animals > Mammals > Carnivora)
Derived from the reference map by orthology, which does not show that the pathway is active here.
Class: Metabolism > Metabolism of other amino acids

[Reactions]
* L-Glutamine => L-Glutamate. L-Glutamine + H2O <=> L-Glutamate + Ammonia (R00256, EC 3.5.1.2). Catalysed by glutaminase: GLS2 (100473169), GLS (100473777).
* L-Glutamate <=> 2-Oxoglutarate. L-Glutamate + NAD+ + H2O <=> 2-Oxoglutarate + Ammonia + NADH + H+ (R00243, EC 1.4.1.3). Catalysed by glutamate dehydrogenase (NAD(P)+): GLUD1 (100476541).
* L-Glutamate <=> 2-Oxoglutarate. L-Glutamate + NADP+ + H2O <=> 2-Oxoglutarate + Ammonia + NADPH + H+ (R00248, EC 1.4.1.3). Catalysed by glutamate dehydrogenase (NAD(P)+): GLUD1.
* D-Glutamine => D-Glutamate. D-Glutamine + H2O <=> D-Glutamate + Ammonia (R01579, EC 3.5.1.2). Catalysed by glutaminase: GLS2, GLS.
